# DNA damage response > homologous recombination repair (HR) > single-strand annealing (SSA) pathway > protein factor (RAD51D)

Organism: Elaeis guineensis
Source: MapMan bin assignment (PLAZA 5.0)

Genes assigned to this bin (1):
- p5.00_sc00003_p0094

Identifier: 14.3.8.2
Parent bin: DNA damage response > homologous recombination repair (HR) > single-strand annealing (SSA) pathway
